Hopanoid biosynthesis in Rosistilla carotiformis

Class: Secondary metabolite biosynthesis. Proteins placed by automatic annotation (unreviewed entries).

Other members. Genes: shc (Poly24_51710, A0A518K105)
